7,8-dihydroneopterin triphosphate biosynthesis in Burkholderia latens

Class: Cofactor biosynthesis. Proteins placed by automatic annotation (unreviewed entries).

Sub-pathway: 7,8-dihydroneopterin triphosphate from GTP
Step 1 of 1: GTP cyclohydrolase I (EC 3.5.4.16). Genes: folE2 (F7R21_01170, A0A6H9TAY1), folE (F7R21_08115, A0A6H9TEQ3)
  GTP + H2O = 7,8-dihydroneopterin 3'-triphosphate + formate + H(+) [RHEA:17473]
